Carbamoyl phosphate degradation in Psychrobacillus lasiicapitis

Class: Metabolic intermediate metabolism. Proteins placed by automatic annotation (unreviewed entries).

Sub-pathway: CO(2) and NH(3) from carbamoyl phosphate
Step 1 of 1: carbamate kinase (EC 2.7.2.2). Genes: arcC (FG382_15660, A0A544T1R5)
  hydrogencarbonate + NH4(+) + ATP = carbamoyl phosphate + ADP + H2O + H(+) [RHEA:10152]
